# Chloroalkane and chloroalkene degradation - Tepidibacter aestuarii
KEGG pathway teb00625
Organism: Tepidibacter aestuarii (Prokaryotes > Bacteria > Clostridia > Tepidibacter)
Projected from a reference pathway through KEGG orthologs, so not all of it need apply to this organism.
Class: Metabolism > Xenobiotics biodegradation and metabolism

## Reactions
  Chloroacetic acid => Glycolate. Chloroacetic acid + H2O <=> Glycolate + Hydrochloric acid (R05287, EC 3.8.1.2). Catalysed by 2-haloacid dehalogenase: T8CH_3582.
  trans-3-Chloro-2-propene-1-ol => trans-3-Chloroallyl aldehyde. trans-3-Chloro-2-propene-1-ol + NAD+ <=> trans-3-Chloroallyl aldehyde + NADH + H+ (R05233, EC 1.1.1.1). Catalysed by alcohol dehydrogenase: yiaY (T8CH_1649), yiaY (T8CH_3435).
  cis-3-Chloro-2-propene-1-ol => cis-3-Chloroallyl aldehyde. cis-3-Chloro-2-propene-1-ol + NAD+ <=> cis-3-Chloroallyl aldehyde + NADH + H+ (R05234, EC 1.1.1.1). Catalysed by alcohol dehydrogenase: yiaY.
  Tetrachloroethene => Trichloroethene. Tetrachloroethene + 2 H+ <=> Trichloroethene + Hydrochloric acid (R05499, EC 1.21.99.5). Catalysed by tetrachloroethene reductive dehalogenase: T8CH_1580, T8CH_1589, T8CH_1595.
  Trichloroethene => trans-1,2-Dichloroethene. Trichloroethene + 2 H+ <=> trans-1,2-Dichloroethene + Hydrochloric acid (R05500, EC 1.21.99.5). Catalysed by tetrachloroethene reductive dehalogenase: T8CH_1580, T8CH_1589, T8CH_1595.
  Trichloroethene => cis-1,2-Dichloroethene. Trichloroethene + 2 H+ <=> cis-1,2-Dichloroethene + Hydrochloric acid (R05501, EC 1.21.99.5). Catalysed by tetrachloroethene reductive dehalogenase: T8CH_1580, T8CH_1589, T8CH_1595.
